Pentose phosphate pathway in Syntrophobotulus glycolicus DSM 8271

Class: Carbohydrate degradation. Proteins placed by automatic annotation (unreviewed entries).

Sub-pathway: D-glyceraldehyde 3-phosphate and beta-D-fructose 6-phosphate from D-ribose 5-phosphate and D-xylulose 5-phosphate (non-oxidative stage)
Step 2 of 3: transaldolase (EC 2.2.1.2). Genes: tal (Sgly_3293, F0T2C8)
  D-sedoheptulose 7-phosphate + D-glyceraldehyde 3-phosphate = D-erythrose 4-phosphate + beta-D-fructose 6-phosphate [RHEA:17053]
